Peptidoglycan biosynthesis in Limnospira maxima CS-328

Class: Cell wall biogenesis. Proteins placed by automatic annotation (unreviewed entries).

Member: D-alanine--D-alanine ligase (EC 6.3.2.4). Genes: ddl (AmaxDRAFT_4945, B5W845)
  2 D-alanine + ATP = D-alanyl-D-alanine + ADP + phosphate + H(+) [RHEA:11224]
Member: UDP-N-acetylmuramate dehydrogenase (EC 1.3.1.98). Genes: murB (AmaxDRAFT_3079, B5W2T1)
  UDP-N-acetyl-alpha-D-muramate + NADP(+) = UDP-N-acetyl-3-O-(1-carboxyvinyl)-alpha-D-glucosamine + NADPH + H(+) [RHEA:12248]
Member: glutamate racemase (EC 5.1.1.3). Genes: murI (AmaxDRAFT_1384, B5VXZ2)
  L-glutamate = D-glutamate [RHEA:12813]
Member: UDP-N-acetylmuramoyl-L-alanine--D-glutamate ligase (EC 6.3.2.9). Genes: murD (AmaxDRAFT_2662, B5W1L6)
  UDP-N-acetyl-alpha-D-muramoyl-L-alanine + D-glutamate + ATP = UDP-N-acetyl-alpha-D-muramoyl-L-alanyl-D-glutamate + ADP + phosphate + H(+) [RHEA:16429]
Member: UDP-N-acetylglucosamine 1-carboxyvinyltransferase (EC 2.5.1.7). Genes: murA (AmaxDRAFT_5543, B5W9U3)
  phosphoenolpyruvate + UDP-N-acetyl-alpha-D-glucosamine = UDP-N-acetyl-3-O-(1-carboxyvinyl)-alpha-D-glucosamine + phosphate [RHEA:18681]
Member: UDP-N-acetylmuramate--L-alanine ligase (EC 6.3.2.8). Genes: murC (AmaxDRAFT_3078, B5W2T0)
  UDP-N-acetyl-alpha-D-muramate + L-alanine + ATP = UDP-N-acetyl-alpha-D-muramoyl-L-alanine + ADP + phosphate + H(+) [RHEA:23372]
Member: UDP-N-acetylmuramoyl-L-alanyl-D-glutamate--2,6-diaminopimelate ligase (EC 6.3.2.13). Genes: murE (AmaxDRAFT_0697, B5VW05)
  UDP-N-acetyl-alpha-D-muramoyl-L-alanyl-D-glutamate + meso-2,6-diaminopimelate + ATP = UDP-N-acetyl-alpha-D-muramoyl-L-alanyl-gamma-D-glutamyl-meso-2,6-diaminopimelate + ADP + phosphate + H(+) [RHEA:23676]
Member: peptidoglycan glycosyltransferase (EC 2.4.99.28). Genes: rodA (AmaxDRAFT_4545, B5W6Z5)
  [GlcNAc-(1->4)-Mur2Ac(oyl-L-Ala-gamma-D-Glu-L-Lys-D-Ala-D-Ala)](n)-di-trans,octa-cis-undecaprenyl diphosphate + beta-D-GlcNAc-(1->4)-Mur2Ac(oyl-L-Ala-gamma-D-Glu-L-Lys-D-Ala-D-Ala)-di-trans,octa-cis-undecaprenyl diphosphate = [GlcNAc-(1->4)-Mur2Ac(oyl-L-Ala-gamma-D-Glu-L-Lys-D-Ala-D-Ala)](n+1)-di-trans,octa-cis-undecaprenyl diphosphate + di-trans,octa-cis-undecaprenyl diphosphate + H(+) [RHEA:23708]
Member: UDP-N-acetylmuramoyl-tripeptide--D-alanyl-D-alanine ligase (EC 6.3.2.10). Genes: murF (AmaxDRAFT_4560, B5W710)
  D-alanyl-D-alanine + UDP-N-acetyl-alpha-D-muramoyl-L-alanyl-gamma-D-glutamyl-meso-2,6-diaminopimelate + ATP = UDP-N-acetyl-alpha-D-muramoyl-L-alanyl-gamma-D-glutamyl-meso-2,6-diaminopimeloyl-D-alanyl-D-alanine + ADP + phosphate + H(+) [RHEA:28374]
Member: phospho-N-acetylmuramoyl-pentapeptide-transferase (EC 2.7.8.13). Genes: mraY (AmaxDRAFT_0816, B5VWC4)
  UDP-N-acetyl-alpha-D-muramoyl-L-alanyl-gamma-D-glutamyl-meso-2,6-diaminopimeloyl-D-alanyl-D-alanine + di-trans,octa-cis-undecaprenyl phosphate = di-trans,octa-cis-undecaprenyl diphospho-N-acetyl-alpha-D-muramoyl-L-alanyl-D-glutamyl-meso-2,6-diaminopimeloyl-D-alanyl-D-alanine + UMP [RHEA:28386]
Member: undecaprenyldiphospho-muramoylpentapeptide beta-N-acetylglucosaminyltransferase (EC 2.4.1.227). Genes: murG (AmaxDRAFT_3889, B5W541)
  di-trans,octa-cis-undecaprenyl diphospho-N-acetyl-alpha-D-muramoyl-L-alanyl-D-glutamyl-meso-2,6-diaminopimeloyl-D-alanyl-D-alanine + UDP-N-acetyl-alpha-D-glucosamine = di-trans,octa-cis-undecaprenyl diphospho-[N-acetyl-alpha-D-glucosaminyl-(1->4)]-N-acetyl-alpha-D-muramoyl-L-alanyl-D-glutamyl-meso-2,6-diaminopimeloyl-D-alanyl-D-alanine + UDP + H(+) [RHEA:31227]
Other members. Genes: AmaxDRAFT_2075 (B5VZY7), AmaxDRAFT_2544 (B5W198), AmaxDRAFT_2770 (B5W1X2), murJ (AmaxDRAFT_4155, B5W5V6)
